KDO(2)-lipid A biosynthesis in Sphingomonas koreensis

Class: Glycolipid biosynthesis. Proteins placed by automatic annotation (unreviewed entries).

Other members. Genes: acpP (BRX40_13080, A0A1L6JBD3)
